(R)-pantothenate biosynthesis in Acinetobacter tjernbergiae DSM 14971 = CIP 107465

Class: Cofactor biosynthesis. Proteins placed by automatic annotation (unreviewed entries).

Sub-pathway: (R)-pantoate from 3-methyl-2-oxobutanoate
Step 1 of 2: 3-methyl-2-oxobutanoate hydroxymethyltransferase (EC 2.1.2.11). Genes: panB (F990_00507, V2UQK6)
  (6R)-5,10-methylene-5,6,7,8-tetrahydrofolate + 3-methyl-2-oxobutanoate + H2O = 2-dehydropantoate + (6S)-5,6,7,8-tetrahydrofolate [RHEA:11824]
Step 2 of 2: 2-dehydropantoate 2-reductase (EC 1.1.1.169). Genes: F990_01693 (V2W6D6)
  (R)-pantoate + NADP(+) = 2-dehydropantoate + NADPH + H(+) [RHEA:16233]

Sub-pathway: beta-alanine from L-aspartate
Step 1 of 1: aspartate 1-decarboxylase (EC 4.1.1.11). Genes: panD (F990_02186, V2UJW5)
  L-aspartate + H(+) = beta-alanine + CO2 [RHEA:19497]

Sub-pathway: (R)-pantothenate from (R)-pantoate and beta-alanine
Step 1 of 1: pantoate--beta-alanine ligase (AMP-forming) (EC 6.3.2.1). Genes: panC (F990_00506, V2V441)
  (R)-pantoate + beta-alanine + ATP = (R)-pantothenate + AMP + diphosphate + H(+) [RHEA:10912]
